Organism: Pseudozyma flocculosa. Proteins placed by automatic annotation (unreviewed entries).

Sub-pathway: acetyl-CoA from acetate
Step 1 of 2: acetate kinase (EC 2.7.2.1). Genes: PSFLO_05404 (A0A5C3F5Y1)
  acetate + ATP = acetyl phosphate + ADP [RHEA:11352]

Pathway: acetyl-CoA biosynthesis (metabolic intermediate biosynthesis) in Pseudozyma flocculosa.
